Pathway: Polycomb repressive complex - Fulmarus glacialis (Northern fulmar)
KEGG pathway fga03083
Organism: Fulmarus glacialis (Northern fulmar) (Eukaryotes > Animals > Birds > other Neoaves)
Derived from the reference map by orthology, which does not show that the pathway is active here.
Class: Genetic Information Processing > Chromosome

## Genes
  EZH1 (104077897): histone-lysine N-methyltransferase EZH1 [K17451; EC 2.1.1.356]
  EZH2 (104083691): histone-lysine N-methyltransferase EZH2 isoform X1 [K11430; EC 2.1.1.356]
  EED (104069568): polycomb protein EED [K11462]
  SUZ12 (104077920): polycomb protein SUZ12 [K11463]
  RBBP4 (104080761): histone-binding protein RBBP4 [K10752]
  104081749: histone-binding protein RBBP7 [K11659]
  MTF2 (104076891): metal-response element-binding transcription factor 2 isoform X1 [K11485]
  LCOR (104080053): ligand-dependent corepressor [K26260]
  JARID2 (104084260): LOW QUALITY PROTEIN: protein Jumonji [K11478]
  BAP1 (104077288): ubiquitin carboxyl-terminal hydrolase BAP1 [K08588; EC 3.4.19.12]
  ASXL1 (104075325): putative Polycomb group protein ASXL1 [K11471]
  ASXL3 (104082590): putative Polycomb group protein ASXL3 [K11471]
  OGT (104080147): UDP-N-acetylglucosamine--peptide N-acetylglucosaminyltransferase 110 kDa subunit [K09667; EC 2.4.1.255]
  104078745: LOW QUALITY PROTEIN: methyl-CpG-binding domain protein 5-like [K23219]
  FOXK1 (104073974): forkhead box protein K1 [K09404]
  FOXK2 (104077267): forkhead box protein K2 [K09404]
  RNF2 (104080321): E3 ubiquitin-protein ligase RING2 [K10695; EC 2.3.2.27]
  PCGF2 (104079252): polycomb group RING finger protein 2 [K11460]
  104077366: chromobox protein homolog 2-like [K11451]
  CBX6 (104076260): chromobox protein homolog 6 [K11453]
  CBX7 (104070461): chromobox protein homolog 7 [K11454]
  PHC1 (104083573): polyhomeotic-like protein 1 [K11456]
  104069525: polyhomeotic-like protein 3 [K11458]
  104076232: LOW QUALITY PROTEIN: sex comb on midleg-like protein 2 [K11465]
  SCMH1 (104079138): polycomb protein SCMH1 [K11461]
  104069162: ubiquitin-conjugating enzyme E2 D2-like [K06689; EC 2.3.2.23]
  UBE2D1 (104071556): ubiquitin-conjugating enzyme E2 D1 isoform X1 [K06689; EC 2.3.2.23]
  104072561: ubiquitin-conjugating enzyme E2 D3 isoform X1 [K06689; EC 2.3.2.23]
  104079810: LOW QUALITY PROTEIN: ubiquitin-conjugating enzyme E2 D2-like [K06689; EC 2.3.2.23]
  104071141: ubiquitin carboxyl-terminal hydrolase 45-like [K11844; EC 3.4.19.12]
  USP16 (104075947): ubiquitin carboxyl-terminal hydrolase 16 isoform X1 [K11844; EC 3.4.19.12]
  104082233: LOW QUALITY PROTEIN: RING1 and YY1-binding protein-like [K11469]
  YAF2 (104072389): YY1-associated factor 2 [K11468]
  KDM2B (104075895): lysine-specific demethylase 2B [K10276; EC 1.14.11.27]
  BCORL1 (104076059): BCL-6 corepressor-like protein 1 [K26199]
  SKP1 (104071429): S-phase kinase-associated protein 1 [K03094]
  USP7 (104069625): ubiquitin carboxyl-terminal hydrolase 7 [K11838; EC 3.4.19.12]
  PCGF3 (104070745): polycomb group RING finger protein 3 [K11488]
  PCGF5 (104072786): polycomb group RING finger protein 5 isoform X1 [K11489]
  AUTS2 (104069155): autism susceptibility gene 2 protein [K23214]
  104081460: autism susceptibility gene 2 protein-like [K26254]
  DCAF7 (104076708): DDB1- and CUL4-associated factor 7 [K11805]
  TEX10 (104083382): LOW QUALITY PROTEIN: testis-expressed sequence 10 protein [K14827]
  104077708: LOW QUALITY PROTEIN: histone acetyltransferase p300-like [K04498; EC 2.3.1.48]
  CREBBP (104079701): CREB-binding protein [K04498; EC 2.3.1.48]
  PCGF6 (104073528): polycomb group RING finger protein 6 [K11470]
  E2F6 (104078516): transcription factor E2F6 [K09390]
  MGA (104077131): MAX gene-associated protein [K23399]
  104072636: lethal(3)malignant brain tumor-like protein 3 [K24387]
  L3MBTL2 (104078217): lethal(3)malignant brain tumor-like protein 2 [K24387]
  L3MBTL1 (104084060): lethal(3)malignant brain tumor-like protein 1 [K24387]
  CBX3 (104080346): chromobox protein homolog 3 isoform X1 [K11586]
  WDR5 (104073812): WD repeat-containing protein 5 [K14963]
  HDAC1 (104070651): histone deacetylase 1 [K06067; EC 3.5.1.98]
  HDAC2 (104079532): histone deacetylase 2 [K06067; EC 3.5.1.98]
